Pathway: Ubiquinone and other terpenoid-quinone biosynthesis - Fuerstiella marisgermanici
KEGG pathway fmr00130
Organism: Fuerstiella marisgermanici (Prokaryotes > Bacteria > Planctomycetota > Fuerstiella)
Genes are placed on KEGG's reference pathway by orthology. The organism may not use every step.
Class: Metabolism > Metabolism of cofactors and vitamins

[Menaquinone biosynthesis, futalosine pathway (module M00930, complete in this genome)]
Step 1: Chorismate => 3-[(1-Carboxyvinyl)oxy]benzoate. Chorismate <=> 3-[(1-Carboxyvinyl)oxy]benzoate + H2O (R10666, EC 4.2.1.151). Catalysed by chorismate dehydratase: Fuma_04073.
Step 2: 3-[(1-Carboxyvinyl)oxy]benzoate => 6-Amino-6-deoxyfutalosine. S-Adenosyl-L-methionine + 3-[(1-Carboxyvinyl)oxy]benzoate + H2O <=> 6-Amino-6-deoxyfutalosine + L-Methionine + HCO3- (R10667, EC 2.5.1.120). Catalysed by aminodeoxyfutalosine synthase: Fuma_00537.
Step 3: 6-Amino-6-deoxyfutalosine => Futalosine. 6-Amino-6-deoxyfutalosine + H2O <=> Futalosine + Ammonia (R10695, EC 3.5.4.40). Catalysed by aminodeoxyfutalosine deaminase: Fuma_00618.
Step 4: Futalosine => Dehypoxanthine futalosine. Futalosine + H2O <=> Dehypoxanthine futalosine + Hypoxanthine (R08587, EC 3.2.2.26). Catalysed by futalosine hydrolase: Fuma_02702.
Step 5: Dehypoxanthine futalosine => Cyclic dehypoxanthine futalosine. Dehypoxanthine futalosine + S-Adenosyl-L-methionine <=> Cyclic dehypoxanthine futalosine + 5'-Deoxyadenosine + L-Methionine (R08588, EC 1.21.98.1). Catalysed by cyclic dehypoxanthinyl futalosine synthase: Fuma_04072.
Step 6: Cyclic dehypoxanthine futalosine => 1,4-Dihydroxy-6-naphthoate. Cyclic dehypoxanthine futalosine <=> 1,4-Dihydroxy-6-naphthoate + Glycerone (R08589, EC 4.1.99.29). Catalysed by 5,8-dihydroxy-2-naphthoate synthase: Fuma_02703.

[Further reactions]
- 2-Methyl-6-phytylquinol => 2,3-Dimethyl-5-phytylquinol. 2-Methyl-6-phytylquinol + S-Adenosyl-L-methionine <=> 2,3-Dimethyl-5-phytylquinol + S-Adenosyl-L-homocysteine (R07501, EC 2.1.1.295). Catalysed by MPBQ/MSBQ methyltransferase: rebM (Fuma_01242).
- 6-Geranylgeranyl-2-methylbenzene-1,4-diol => 6-Geranylgeranyl-2,3-dimethylbenzene-1,4-diol. S-Adenosyl-L-methionine + 6-Geranylgeranyl-2-methylbenzene-1,4-diol <=> S-Adenosyl-L-homocysteine + 6-Geranylgeranyl-2,3-dimethylbenzene-1,4-diol (R10710, EC 2.1.1.295). Catalysed by MPBQ/MSBQ methyltransferase: rebM.
- 4-Hydroxybenzoate + all-trans-Polyprenyl diphosphate => 4-Hydroxy-3-polyprenylbenzoate. all-trans-Polyprenyl diphosphate + 4-Hydroxybenzoate <=> 4-Hydroxy-3-polyprenylbenzoate + Diphosphate (R05000, EC 2.5.1.39). Catalysed by 4-hydroxybenzoate polyprenyltransferase: ubiA (Fuma_00538).
- 2-Methoxy-6-all-trans-polyprenyl-1,4-benzoquinol => 5-Methoxy-2-methyl-3-(all-trans-polyprenyl)benzene-1,4-diol. S-Adenosyl-L-methionine + 2-Methoxy-6-all-trans-polyprenyl-1,4-benzoquinol <=> S-Adenosyl-L-homocysteine + 5-Methoxy-2-methyl-3-(all-trans-polyprenyl)benzene-1,4-diol (R09737, EC 2.1.1.201). Catalysed by demethylmenaquinone methyltransferase / 2-methoxy-6-polyprenyl-1,4-benzoquinol methylase: ubiE_3 (Fuma_03644).
- Demethylmenaquinol => Menaquinol. Demethylmenaquinol + S-Adenosyl-L-methionine <=> Menaquinol + S-Adenosyl-L-homocysteine (R09736, EC 2.1.1.163). Catalysed by demethylmenaquinone methyltransferase / 2-methoxy-6-polyprenyl-1,4-benzoquinol methylase: ubiE_3.
- 4-Hydroxy-3-polyprenylbenzoate => 2-Polyprenylphenol. 2-Polyprenylphenol + CO2 <=> 4-Hydroxy-3-polyprenylbenzoate (R04985, EC 4.1.1.98). Catalysed by 4-hydroxy-3-polyprenylbenzoate decarboxylase: Fuma_00746; flavin prenyltransferase: Fuma_01986.
- 2-Methyl-6-solanyl-1,4-benzoquinol => Plastoquinol-9. S-Adenosyl-L-methionine + 2-Methyl-6-solanyl-1,4-benzoquinol <=> S-Adenosyl-L-homocysteine + Plastoquinol-9 (R10709, EC 2.1.1.295). Catalysed by MPBQ/MSBQ methyltransferase: rebM.
- 2-Polyprenyl-6-methoxy-1,4-benzoquinone + S-Adenosyl-L-methionine <=> 2-Polyprenyl-3-methyl-6-methoxy-1,4-benzoquinone + S-Adenosyl-L-homocysteine (R08774). Catalysed by demethylmenaquinone methyltransferase / 2-methoxy-6-polyprenyl-1,4-benzoquinol methylase: ubiE_3.

[Modules complete in this genome]
- Menaquinone biosynthesis, futalosine pathway (M00930)
